Carbohydrate-active enzymes of one genome, by CAZy family (locus or protein name [GenBank protein]).
Glycoside Hydrolases (GH) in 38 proteins; GlycosylTransferases (GT) in 31 proteins; Polysaccharide Lyases (PL) in 11 proteins; Carbohydrate Esterases (CE) in 3 proteins; Auxiliary Activitys (AA) in 1 proteins; Carbohydrate-Binding Modules (CBM) in 16 proteins

GH1
  BCV41_19240 [XNH02130.1]
  BCV41_20490 [XNH02367.1]
GH2
  BCV41_01485 [XNH00847.1]
GH3
  BCV41_07570 (NagZ) [XNH01907.1]
GH9
  BCV41_01960 [XNH00940.1]
GH13
  BCV41_20785 [XNH02425.1]
  BCV41_01205 (TreC) [XNH00793.1]
  BCV41_04685 [XNH01396.1]
  BCV41_21920 [XNH02641.1]
  BCV41_21535 [XNH02567.1]
GH18+CBM5
  BCV41_19400 [XNH02159.1]
GH18+CBM5+CBM73
  BCV41_11720 [XNG99974.1]
GH20
  BCV41_01970 [XNH00942.1]
  BCV41_08770 [XNG99422.1]
GH23
  BCV41_14125 [XNH00427.1]
  BCV41_07630 [XNH01919.1]
  BCV41_08270 (MltF) [XNG99345.1]
  BCV41_07600 (SltY) [XNH01913.1]
  BCV41_02670 (MltC) [XNH01065.1]
GH23+CBM50+CBM50+CBM50
  BCV41_00980 [XNH00749.1]
GH32
  BCV41_18915 [XNH02066.1]
GH36
  BCV41_01520 [XNH00854.1]
GH38
  BCV41_15510 (MngB) [XNH02849.1]
GH73
  BCV41_08985 (FlgJ) [XNG99463.1]
GH77
  BCV41_20890 (MalQ) [XNH02443.1]
GH94
  BCV41_01975 [XNH00943.1]
  BCV41_19230 [XNH02128.1]
GH102
  BCV41_08355 (MltA) [XNG99360.1]
GH103
  BCV41_00420 [XNH00639.1]
GH116
  BCV41_19220 [XNH02126.1]
GHnc
  BCV41_02205 [XNH00987.1]
  BCV41_12555 [XNH00132.1]
GT1
  BCV41_06875 [XNH01774.1]
GT2
  BCV41_05850 [XNH01610.1]
  BCV41_12270 [XNH00075.1]
  BCV41_05895 [XNH01616.1]
  BCV41_14045 [XNH00411.1]
  BCV41_01545 [XNH00859.1]
  BCV41_10720 [XNG99787.1]
  BCV41_05610 [XNH01563.1]
  BCV41_08845 [XNG99437.1]
  BCV41_09695 [XNG99592.1]
GT4
  BCV41_12300 [XNH00081.1]
  BCV41_05615 [XNH01564.1]
  BCV41_05865 [XNH01612.1]
  BCV41_12275 [XNH00076.1]
  BCV41_09690 [XNG99591.1]
GT5
  BCV41_14365 (GlgA) [XNH00471.1]
GT9
  BCV41_05590 [XNH01559.1]
GT19
  BCV41_01025 (LpxB) [XNH00758.1]
GT25
  BCV41_05580 [XNH01557.1]
  BCV41_05660 [XNH01573.1]
GT28
  BCV41_07200 (MurG) [XNH01835.1]
GT30
  BCV41_05600 (WaaA) [XNH01561.1]
GT35
  BCV41_20885 [XNH02442.1]
GT51
  BCV41_02025 (MrcB) [XNH00953.1]
  BCV41_03530 [XNH01205.1]
GT119
  BCV41_08510 (RodA) [XNG99390.1]
  BCV41_07195 (FtsW) [XNH01834.1]
GT121
  BCV41_05665 [XNH01574.1]
  BCV41_12295 [XNH00080.1]
GTnc
  BCV41_12285 [XNH00078.1]
  BCV41_16120 [XNH02956.1]
PL6
  BCV41_13185 [XNH00251.1]
PL7
  BCV41_13240 [XNH00260.1]
  BCV41_16800 [XNH03087.1]
  BCV41_15485 [XNH02845.1]
  BCV41_08210 [XNG99334.1]
PL7+PL7
  BCV41_13260 [XNH00264.1]
PL15
  BCV41_13275 [XNH00266.1]
PL17
  BCV41_13335 [XNH00278.1]
  BCV41_21260 [XNH02512.1]
  BCV41_13340 [XNH00279.1]
CE4
  BCV41_19070 (PuuE) [XNH02096.1]
CE9
  BCV41_00640 (NagA) [XNH00683.1]
CE11
  BCV41_07225 (LpxC) [XNH01840.1]
AA10+CBM5
  BCV41_11580 [XNH01984.1]
CBM4+GH9
  BCV41_15070 [XNH02772.1]
CBM5+GH18+CBM5
  BCV41_15185 [XNH02790.1]
CBM5+GH19
  BCV41_08010 [XNG99295.1]
CBM32+PL7
  BCV41_13255 [XNH00263.1]
CBM41+CBM48+GH13
  BCV41_20780 (PulA) [XNH03450.1]
CBM48+GH13
  BCV41_20895 (GlgB) [XNH02444.1]
  BCV41_20765 (GlgX) [XNH02422.1]
CBM50
  BCV41_02330 (NlpD) [XNH01001.1]
  BCV41_04945 [XNH01447.1]
CBM50+CBM50+CBM50
  BCV41_06165 [XNH01650.1]

Together, these records describe Vibrio cyclitrophicus 10N.286.55.E6.